One subsystem of EMBL GEMs Desulforhopalus singaporensis DSM 12130, a genome-scale metabolic model of Desulforhopalus singaporensis DSM 12130: 31 reactions and 16 genes.
The model file names no subsystems; reactions are grouped by the subsystem or pathway that their identifiers have in BiGG, VMH, KEGG or MetaCyc, so a group may be only a fragment of its pathway.

reaction | equation | compartment | EC | gene rule | PMID
Murein D,D-endopeptidase (murein5px4p) (periplasm) | H2O + Two disacharide linked murein units, pentapeptide crosslinked tetrapeptide (A2pm->D-ala) (middle of chain) → Two linked disacharide pentapeptide and tetrapeptide murein units (uncrosslinked, middle of chain) | periplasm | - | WP_092220503.1 | -
Murein D,D-endopeptidase (murein4px4px4p) (periplasm) | H2O + Three disacharide linked murein units (tetrapeptide crosslinked tetrapeptide (A2pm->D-ala) & tetrapeptide corsslinked tetrapeptide (A2pm->D-ala)) (middle of chain) → Three disacharide linked murein units (tetrapeptide crosslinked tetrapeptide (A2pm->D-ala), one uncrosslinked tetrapaptide) (middle of chain) | periplasm | - | WP_092220503.1 | -
Murein lytic transglycosylase (murein4px4p4p) (periplasm) | Three disacharide linked murein units (tetrapeptide crosslinked tetrapeptide (A2pm->D-ala), one uncrosslinked tetrapaptide) (middle of chain) → N-Acetyl-D-glucosamine(anhydrous)N-Acetylmuramyl-tetrapeptide + Two disacharide linked murein units, tetrapeptide corsslinked tetrapeptide (A2pm->D-ala) (middle of chain) | periplasm | - | WP_092218862.1 or WP_092221020.1 or WP_092221023.1 or WP_092224746.1 | -
N-Acetyl-D-glucosamine(anhydrous)N-Acetylmuramyl-tetrapeptide amidase (periplasm) | N-Acetyl-D-glucosamine(anhydrous)N-Acetylmuramyl-tetrapeptide + H2O → L-alanine-D-glutamate-meso-2,6-diaminoheptanedioate-D-alanine + N-Acetyl-D-glucosamine(anhydrous)N-Acetylmuramic acid | periplasm | - | WP_092219011.1 | -
Tetrapeptide (LalaDgluMdapDala) transport via ABC system (periplasm) | ATP [cytosol] + H2O [cytosol] + L-alanine-D-glutamate-meso-2,6-diaminoheptanedioate-D-alanine [periplasm] → L-alanine-D-glutamate-meso-2,6-diaminoheptanedioate-D-alanine [cytosol] + ADP [cytosol] + H+ [cytosol] + Phosphate [cytosol] | several | - | - | -
Tetrapeptide L,D-carboxypeptidase | L-alanine-D-glutamate-meso-2,6-diaminoheptanedioate-D-alanine + H2O → L-alanine-D-glutamate-meso-2,6-diaminoheptanedioate + D-Alanine | cytosol | - | WP_092222316.1 | -
UDP-N-acetylmuramate:L-alanyl-gamma-D-glutamyl-meso-diaminopimelate ligase | L-alanine-D-glutamate-meso-2,6-diaminoheptanedioate + ATP + UDP-N-acetylmuramate → ADP + H+ + Phosphate + UDP-N-acetylmuramoyl-L-alanyl-D-gamma-glutamyl-meso-2,6-diaminopimelate | cytosol | - | WP_092221544.1 | -
UDP-N-acetylmuramate:L-alanyl-gamma-D-glutamyl-meso-diaminopimelate-D-alanine ligase | L-alanine-D-glutamate-meso-2,6-diaminoheptanedioate-D-alanine + ATP + UDP-N-acetylmuramate → ADP + H+ + Phosphate + UDP-N-acetylmuramoyl-L-alanyl-D-gamma-glutamyl-meso-2,6-diaminopimelate-D-alanine | cytosol | - | WP_092221544.1 | -
UDP-N-acetylmuramoyl-L-alanyl-D-gamma-glutamyl-meso-2,6-diaminopimelate-D-alanine L,D-carboxypeptidase | H2O + UDP-N-acetylmuramoyl-L-alanyl-D-gamma-glutamyl-meso-2,6-diaminopimelate-D-alanine → D-Alanine + UDP-N-acetylmuramoyl-L-alanyl-D-gamma-glutamyl-meso-2,6-diaminopimelate | cytosol | - | WP_092222316.1 | -
GlcNAc-anhMurNAc transport in via proton symport (periplasm) | N-Acetyl-D-glucosamine(anhydrous)N-Acetylmuramic acid [periplasm] + H+ [periplasm] → N-Acetyl-D-glucosamine(anhydrous)N-Acetylmuramic acid [cytosol] + H+ [cytosol] | several | - | WP_092221504.1 | -
N-Acetyl-D-glucosamine(anhydrous)N-Acetylmuramyl beta -1,4-N-acetylglucosaminidase | N-Acetyl-D-glucosamine(anhydrous)N-Acetylmuramic acid + H2O → N-Acetyl-D-glucosamine + 1,6-anhydrous-N-Acetylmuramate | cytosol | - | WP_092225467.1 | -
N-acetylglucosamine kinase | N-Acetyl-D-glucosamine + ATP → N-Acetyl-D-glucosamine 6-phosphate + ADP + H+ | cytosol | 2.7.1.59 | - | -
1,6-anhydrous-N-Acetylmuramate kinase | 1,6-anhydrous-N-Acetylmuramate + ATP + H2O → N-acetylmuramate 6-phosphate + ADP + H+ | cytosol | - | - | -
GlcNAc-anhMurNAc tetrapeptide transport in via proton symport (periplasm) | N-Acetyl-D-glucosamine(anhydrous)N-Acetylmuramyl-tetrapeptide [periplasm] + H+ [periplasm] → N-Acetyl-D-glucosamine(anhydrous)N-Acetylmuramyl-tetrapeptide [cytosol] + H+ [cytosol] | several | - | WP_092221504.1 | -
N-Acetyl-D-glucosamine(anhydrous)N-Acetylmuramyl-tetrapeptide amidase | N-Acetyl-D-glucosamine(anhydrous)N-Acetylmuramyl-tetrapeptide + H2O → L-alanine-D-glutamate-meso-2,6-diaminoheptanedioate-D-alanine + N-Acetyl-D-glucosamine(anhydrous)N-Acetylmuramic acid | cytosol | - | WP_092219011.1 | -
N-Acetyl-D-glucosamine(anhydrous)N-Acetylmuramyl-tetrapeptide L,D-carboxypeptidase | N-Acetyl-D-glucosamine(anhydrous)N-Acetylmuramyl-tetrapeptide + H2O → D-Alanine + N-Acetyl-D-glucosamine(anhydrous)N-Acetylmuramyl-tripeptide | cytosol | - | WP_092222316.1 | -
N-Acetyl-D-glucosamine(anhydrous)N-Acetylmuramyl-tripeptide amidase | N-Acetyl-D-glucosamine(anhydrous)N-Acetylmuramyl-tripeptide + H2O → L-alanine-D-glutamate-meso-2,6-diaminoheptanedioate + N-Acetyl-D-glucosamine(anhydrous)N-Acetylmuramic acid | cytosol | - | WP_092219011.1 | -
N-Acetyl-D-glucosamine(anhydrous)N-Acetylmuramyl-tripeptide beta -1,4-N-acetylglucosaminidase | N-Acetyl-D-glucosamine(anhydrous)N-Acetylmuramyl-tripeptide + H2O → N-Acetyl-D-glucosamine + 1,6-anhydrous-N-Acetylmuramyl-tripeptide | cytosol | - | WP_092225467.1 | -
Anhydrous-N-Acetylmuramyl-tripeptide amidase | 1,6-anhydrous-N-Acetylmuramyl-tripeptide + H2O → L-alanine-D-glutamate-meso-2,6-diaminoheptanedioate + 1,6-anhydrous-N-Acetylmuramate | cytosol | - | WP_092219011.1 | -
N-Acetyl-D-glucosamine(anhydrous)N-Acetylmuramyl-tetrapeptide beta -1,4-N-acetylglucosaminidase | N-Acetyl-D-glucosamine(anhydrous)N-Acetylmuramyl-tetrapeptide + H2O → N-Acetyl-D-glucosamine + 1,6-anhydrous-N-Acetylmuramyl-tetrapeptide | cytosol | - | WP_092225467.1 | -
Anhydrous-N-Acetylmuramyl-tetrapeptide amidase | 1,6-anhydrous-N-Acetylmuramyl-tetrapeptide + H2O → L-alanine-D-glutamate-meso-2,6-diaminoheptanedioate-D-alanine + 1,6-anhydrous-N-Acetylmuramate | cytosol | - | WP_092219011.1 | -
Anhydrous-N-Acetylmuramyl-tetrapeptide L,D-carboxypeptidase | 1,6-anhydrous-N-Acetylmuramyl-tetrapeptide + H2O → D-Alanine + 1,6-anhydrous-N-Acetylmuramyl-tripeptide | cytosol | - | WP_092222316.1 | -
Murein D,D-endopeptidase (murein4px4p) (periplasm) | H2O + Two disacharide linked murein units, tetrapeptide corsslinked tetrapeptide (A2pm->D-ala) (middle of chain) → Two linked disacharide tetrapeptide murein units (uncrosslinked, middle of chain) | periplasm | - | WP_092220503.1 | -
Murein lytic transglycosylase (murein4p4p) (periplasm) | Two linked disacharide tetrapeptide murein units (uncrosslinked, middle of chain) → 2 N-Acetyl-D-glucosamine(anhydrous)N-Acetylmuramyl-tetrapeptide | periplasm | - | WP_092218862.1 or WP_092221020.1 or WP_092221023.1 or WP_092224746.1 | -
Murein L,D-endopeptidase (murein3px3p) (periplasm) | H2O + Two disacharide linked murein units, tripeptide crosslinked tripeptide (A2pm->A2pm) (middle of chain) → Two linked disacharide tripeptide murein units (uncrosslinked, middle of chain) | periplasm | - | WP_092218796.1 or WP_092219278.1 or WP_092221675.1 or WP_092221988.1 or WP_092221990.1 or WP_092222427.1 | -
Murein lytic transglycosylase (murein3p3p) (periplasm) | Two linked disacharide tripeptide murein units (uncrosslinked, middle of chain) → 2 N-Acetyl-D-glucosamine(anhydrous)N-Acetylmuramyl-tripeptide | periplasm | - | WP_092218862.1 or WP_092221020.1 or WP_092221023.1 or WP_092224746.1 | -
N-Acetyl-D-glucosamine(anhydrous)N-Acetylmuramyl-tripeptide amidase (periplasm) | N-Acetyl-D-glucosamine(anhydrous)N-Acetylmuramyl-tripeptide + H2O → L-alanine-D-glutamate-meso-2,6-diaminoheptanedioate + N-Acetyl-D-glucosamine(anhydrous)N-Acetylmuramic acid | periplasm | - | WP_092219011.1 | -
Tripeptide (LalaDgluMdap) transport via ABC system (periplasm) | ATP [cytosol] + H2O [cytosol] + L-alanine-D-glutamate-meso-2,6-diaminoheptanedioate [periplasm] → L-alanine-D-glutamate-meso-2,6-diaminoheptanedioate [cytosol] + ADP [cytosol] + H+ [cytosol] + Phosphate [cytosol] | several | - | - | -
GlcNAc-anhMurNAc tripeptide transport in via proton symport (periplasm) | N-Acetyl-D-glucosamine(anhydrous)N-Acetylmuramyl-tripeptide [periplasm] + H+ [periplasm] → N-Acetyl-D-glucosamine(anhydrous)N-Acetylmuramyl-tripeptide [cytosol] + H+ [cytosol] | several | - | WP_092221504.1 | -
Murein L,D-endopeptidase (murein5px3p) (periplasm) | H2O + Two disacharide linked murein units, pentapeptide corsslinked tripeptide (A2pm->A2pm) (middle of chain) → Two linked disacharide pentapeptide and tripeptide murein units (uncrosslinked, middle of chain) | periplasm | - | WP_092218796.1 or WP_092219278.1 or WP_092221675.1 or WP_092221988.1 or WP_092221990.1 or WP_092222427.1 | -
Murein lytic transglycosylase (murein4p3p) (periplasm) | Two linked disacharide tetrapeptide and tripeptide murein units (uncrosslinked, middle of chain) → N-Acetyl-D-glucosamine(anhydrous)N-Acetylmuramyl-tripeptide + N-Acetyl-D-glucosamine(anhydrous)N-Acetylmuramyl-tetrapeptide | periplasm | - | WP_092218862.1 or WP_092221020.1 or WP_092221023.1 or WP_092224746.1 | -

Genes: WP_092222316.1, WP_092219011.1, WP_092225467.1, WP_092221504.1, WP_092220503.1, WP_092218796.1, WP_092219278.1, WP_092221675.1, WP_092221988.1, WP_092221990.1, WP_092222427.1, WP_092218862.1, WP_092221020.1, WP_092221023.1, WP_092224746.1, WP_092221544.1

Subsystem: Murein Recycling